One subsystem of Gut microbiome atlas model msp_0009, a genome-scale metabolic model of [Clostridium] bolteae (metagenomic species pangenome msp_0009): 13 reactions.
The model file names no subsystems; reactions are grouped by the subsystem or pathway that their identifiers have in BiGG, VMH, KEGG or MetaCyc, so a group may be only a fragment of its pathway.

1. Glycerol:NAD+ oxidoreductase, EC 1.1.1.6
   NADH + H+ + Glycerone → NAD + Glycerol  (cytosol)

2. ATP:glycerol 3-phosphotransferase, EC 2.7.1.30
   ATP + Glycerol → ADP + Glycerol-3-phosphate  (cytosol)

3. acyl-CoA:sn-glycerol-3-phosphate 1-O-acyltransferase, EC 2.3.1.15
   Glycerol-3-phosphate + Acyl-CoA → CoA + 1-Acyl-sn-glycerol 3-phosphate  (cytosol)

4. 1-acylglycerol-3-phosphate O-acyltransferase, EC 2.3.1.51
   1-Acyl-sn-glycerol 3-phosphate + Acyl-CoA → CoA + 1,2-diacyl-sn-glycerol 3-phosphate  (cytosol)

5. Glycerol:NAD+ oxidoreductase, EC 1.1.1.1, 1.1.1.2, 1.1.1.21, 1.1.1.72
   NADH + H+ + D-Glyceraldehyde → NAD + Glycerol  (cytosol)

6. Glycerol:NADP+ oxidoreductase, EC 1.1.1.1, 1.1.1.2, 1.1.1.21, 1.1.1.72
   NADPH + H+ + D-Glyceraldehyde → NADP + Glycerol  (cytosol)

7. D-Glyceraldehyde:NAD+ oxidoreductase, EC 1.2.1.3
   H2O + NAD + D-Glyceraldehyde → NADH + 2 H+ + Glycerate  (cytosol)

8. propane-1,3-diol:NAD+ 1-oxidoreductase, EC 1.1.1.202
   NADH + H+ + 3-Hydroxypropanal → NAD + 1,3-Propanediol  (cytosol)

9. Phosphatidylglycerol:membrane-derived-oligosaccharide-D-glucose, EC 2.7.8.20
   Phosphatidylglycerol + Diglucosyl-diacylglycerol ⇌ 1,2-Diacyl-sn-glycerol + Glycerophosphoglycoglycerolipid  (cytosol)

10. ATP:1,2-diacylglycerol 3-phosphotransferase, EC 2.7.1.107
   ATP + 1,2-Diacyl-sn-glycerol → ADP + 1,2-diacyl-sn-glycerol 3-phosphate  (cytosol)

11. 1,2-Diacyl-sn-glycerol acylhydrolase, EC 3.1.1.3, 3.1.1.79
   H2O + 1,2-Diacyl-sn-glycerol → Carboxylic acid + H+ + Glyceride  (cytosol)

12. Glycerol-ester acylhydrolase, EC 3.1.1.23, 3.1.1.79
   H2O + Glyceride → Carboxylic acid + H+ + Glycerol  (cytosol)

13. Digalactosyl-diacylglycerol galactohydrolase, EC 3.2.1.22
   H2O + DGDG → Galactose + MGDG  (cytosol)

Subsystem: Glycerolipid metabolism